Protein glycosylation in Stachybotrys chlorohalonatus IBT 40285

Class: Protein modification. Proteins placed by automatic annotation (unreviewed entries).

Member: UDP-N-acetylglucosamine--dolichyl-phosphate N-acetylglucosaminephosphotransferase (EC 2.7.8.15). Genes: S40285_05712 (A0A084QJ36)
  a di-trans,poly-cis-dolichyl phosphate + UDP-N-acetyl-alpha-D-glucosamine = an N-acetyl-alpha-D-glucosaminyl-diphospho-di-trans,poly-cis-dolichol + UMP [RHEA:13289]
Member: dolichyldiphosphatase (EC 3.6.1.43). Genes: S40285_04245 (A0A084QUB0)
  a di-trans,poly-cis-dolichyl diphosphate + H2O = a di-trans,poly-cis-dolichyl phosphate + phosphate + H(+) [RHEA:14385]
Member: dolichyl-phosphate-mannose--protein mannosyltransferase (EC 2.4.1.109). Genes: S40285_07651 (A0A084QZN0)
  a di-trans,poly-cis-dolichyl beta-D-mannosyl phosphate + L-seryl-[protein] = 3-O-(alpha-D-mannosyl)-L-seryl-[protein] + a di-trans,poly-cis-dolichyl phosphate + H(+) [RHEA:17377]
  a di-trans,poly-cis-dolichyl beta-D-mannosyl phosphate + L-threonyl-[protein] = 3-O-(alpha-D-mannosyl)-L-threonyl-[protein] + a di-trans,poly-cis-dolichyl phosphate + H(+) [RHEA:53396]
Member: dolichyl-phosphate beta-D-mannosyltransferase (EC 2.4.1.83). Genes: S40285_02388 (A0A084QPM1)
  a di-trans,poly-cis-dolichyl phosphate + GDP-alpha-D-mannose = a di-trans,poly-cis-dolichyl beta-D-mannosyl phosphate + GDP [RHEA:21184]
Member: dolichyl-diphosphooligosaccharide--protein glycotransferase (EC 2.4.99.18). Genes: S40285_08162 (A0A084QE31)
  a di-trans,poly-cis-dolichyl diphosphooligosaccharide + L-asparaginyl-[protein] = N(4)-(oligosaccharide-(1->4)-N-acetyl-beta-D-glucosaminyl-(1->4)-N-acetyl-beta-D-glucosaminyl)-L-asparaginyl-[protein] + a di-trans,poly-cis-dolichyl diphosphate + H(+) [RHEA:22980]
Member: GDP-Man:Man2GlcNAc2-PP-dolichol alpha-1,6-mannosyltransferase (EC 2.4.1.257); GDP-Man:Man1GlcNAc2-PP-dolichol alpha-1,3-mannosyltransferase (EC 2.4.1.132). Genes: S40285_01775 (A0A084R2A4)
  an alpha-D-Man-(1->3)-beta-D-Man-(1->4)-beta-D-GlcNAc-(1->4)-alpha-D-GlcNAc-diphospho-di-trans,poly-cis-dolichol + GDP-alpha-D-mannose = an alpha-D-Man-(1->3)-[alpha-D-Man-(1->6)]-beta-D-Man-(1->4)-beta-D-GlcNAc-(1->4)-alpha-D-GlcNAc-diphospho-di-trans,poly-cis-dolichol + GDP + H(+) [RHEA:29519]
  a beta-D-Man-(1->4)-beta-D-GlcNAc-(1->4)-alpha-D-GlcNAc-diphospho-di-trans,poly-cis-dolichol + GDP-alpha-D-mannose = an alpha-D-Man-(1->3)-beta-D-Man-(1->4)-beta-D-GlcNAc-(1->4)-alpha-D-GlcNAc-diphospho-di-trans,poly-cis-dolichol + GDP + H(+) [RHEA:29515]
Member: GDP-Man:Man3GlcNAc2-PP-dolichol alpha-1,2-mannosyltransferase (EC 2.4.1.131). Genes: S40285_02990 (A0A084QT26)
  an alpha-D-Man-(1->3)-[alpha-D-Man-(1->6)]-beta-D-Man-(1->4)-beta-D-GlcNAc-(1->4)-alpha-D-GlcNAc-diphospho-di-trans,poly-cis-dolichol + 2 GDP-alpha-D-mannose = an alpha-D-Man-(1->2)-alpha-D-Man-(1->2)-alpha-D-Man-(1->3)-[alpha-D-Man-(1->6)]-beta-D-Man-(1->4)-beta-D-GlcNAc-(1->4)-alpha-D-GlcNAc-diphospho-di-trans,poly-cis-dolichol + 2 GDP + 2 H(+) [RHEA:29523]
Member: dolichyl-P-Man:Man5GlcNAc2-PP-dolichol alpha-1,3-mannosyltransferase (EC 2.4.1.258). Genes: S40285_03146 (A0A084QI61)
  an alpha-D-Man-(1->2)-alpha-D-Man-(1->2)-alpha-D-Man-(1->3)-[alpha-D-Man-(1->6)]-beta-D-Man-(1->4)-beta-D-GlcNAc-(1->4)-alpha-D-GlcNAc-diphospho-di-trans,poly-cis-dolichol + a di-trans,poly-cis-dolichyl beta-D-mannosyl phosphate = an alpha-D-Man-(1->2)-alpha-D-Man-(1->2)-alpha-D-Man-(1->3)-[alpha-D-Man-(1->3)-alpha-D-Man-(1->6)]-beta-D-Man-(1->4)-beta-D-GlcNAc-(1->4)-alpha-D-GlcNAc-diphospho-di-trans,poly-cis-dolichol + a di-trans,poly-cis-dolichyl phosphate + H(+) [RHEA:29527]
Member: dolichyl-P-Man:Man7GlcNAc2-PP-dolichol alpha-1,6-mannosyltransferase (EC 2.4.1.260). Genes: S40285_00828 (A0A084QJP5)
  an alpha-D-Man-(1->2)-alpha-D-Man-(1->2)-alpha-D-Man-(1->3)-[alpha-D-Man-(1->2)-alpha-D-Man-(1->3)-alpha-D-Man-(1->6)]-beta-D-Man-(1->4)-beta-D-GlcNAc-(1->4)-alpha-D-GlcNAc-diphospho-di-trans,poly-cis-dolichol + a di-trans,poly-cis-dolichyl beta-D-mannosyl phosphate = an alpha-D-Man-(1->2)-alpha-D-Man-(1->2)-alpha-D-Man-(1->3)-[alpha-D-Man-(1->2)-alpha-D-Man-(1->3)-[alpha-D-Man-(1->6)]-alpha-D-Man-(1->6)]-beta-D-Man-(1->4)-beta-D-GlcNAc-(1->4)-alpha-D-GlcNAc-diphospho-di-trans,poly-cis-dolichol + a di-trans,poly-cis-dolichyl phosphate + H(+) [RHEA:29535]
Member: dolichyl-P-Glc:Glc2Man9GlcNAc2-PP-dolichol alpha-1,2-glucosyltransferase (EC 2.4.1.256). Genes: S40285_03159 (A0A084QI54)
  an alpha-D-Glc-(1->3)-alpha-D-Glc-(1->3)-alpha-D-Man-(1->2)-alpha-D-Man-(1->2)-alpha-D-Man-(1->3)-[alpha-D-Man-(1->2)-alpha-D-Man-(1->3)-[alpha-D-Man-(1->2)-alpha-D-Man-(1->6)]-alpha-D-Man-(1->6)]-beta-D-Man-(1->4)-beta-D-GlcNAc-(1->4)-alpha-D-GlcNAc-diphospho-di-trans,poly-cis-dolichol + a di-trans,poly-cis-dolichyl beta-D-glucosyl phosphate = a alpha-D-Glc-(1->2)-alpha-D-Glc-(1->3)-alpha-D-Glc-(1->3)-alpha-D-Man-(1->2)-alpha-D-Man-(1->2)-alpha-D-Man-(1->3)-[alpha-D-Man-(1->2)-alpha-D-Man-(1->3)-[alpha-D-Man-(1->2)-alpha-D-Man-(1->6)]-alpha-D-Man-(1->6)]-beta-D-Man-(1->4)-beta-D-GlcNAc-(1->4)-alpha-D-GlcNAc-diphospho-di-trans,poly-cis-dolichol + a di-trans,poly-cis-dolichyl phosphate + H(+) [RHEA:29543]
Member: ditrans,polycis-polyprenyl diphosphate synthase [(2E,6E)-farnesyl diphosphate specific] (EC 2.5.1.87). Genes: S40285_00817 (A0A084QJN6)
  n isopentenyl diphosphate + (2E,6E)-farnesyl diphosphate = a di-trans,poly-cis-polyprenyl diphosphate + n diphosphate [RHEA:53008]
Member: dolichyl-phosphate-mannose--protein mannosyltransferase (EC 2.4.1.109). Genes: S40285_03273 (A0A084QGV7), S40285_02640 (A0A084QXL6)
  a di-trans,poly-cis-dolichyl beta-D-mannosyl phosphate + L-threonyl-[protein] = 3-O-(alpha-D-mannosyl)-L-threonyl-[protein] + a di-trans,poly-cis-dolichyl phosphate + H(+) [RHEA:53396]
  a di-trans,poly-cis-dolichyl beta-D-mannosyl phosphate + L-seryl-[protein] = 3-O-(alpha-D-mannosyl)-L-seryl-[protein] + a di-trans,poly-cis-dolichyl phosphate + H(+) [RHEA:17377]
Member: mannosyl-oligosaccharide 1,2-alpha-mannosidase (EC 3.2.1.113). Genes: S40285_03278 (A0A084QGS6)
  N(4)-(alpha-D-Man-(1->2)-alpha-D-Man-(1->2)-alpha-D-Man-(1->3)-[alpha-D-Man-(1->2)-alpha-D-Man-(1->3)-[alpha-D-Man-(1->2)-alpha-D-Man-(1->6)]-alpha-D-Man-(1->6)]-beta-D-Man-(1->4)-beta-D-GlcNAc-(1->4)-beta-D-GlcNAc)-L-asparaginyl-[protein] (N-glucan mannose isomer 9A1,2,3B1,2,3) + 4 H2O = N(4)-(alpha-D-Man-(1->3)-[alpha-D-Man-(1->3)-[alpha-D-Man-(1->6)]-alpha-D-Man-(1->6)]-beta-D-Man-(1->4)-beta-D-GlcNAc-(1->4)-beta-D-GlcNAc)-L-asparaginyl-[protein] (N-glucan mannose isomer 5A1,2) + 4 beta-D-mannose [RHEA:56008]
  N(4)-(alpha-D-Man-(1->2)-alpha-D-Man-(1->2)-alpha-D-Man-(1->3)-[alpha-D-Man-(1->3)-[alpha-D-Man-(1->2)-alpha-D-Man-(1->6)]-alpha-D-Man-(1->6)]-beta-D-Man-(1->4)-beta-D-GlcNAc-(1->4)-beta-D-GlcNAc)-L-asparaginyl-[protein] (N-glucan mannose isomer 8A1,2,3B1,3) + 3 H2O = N(4)-(alpha-D-Man-(1->3)-[alpha-D-Man-(1->3)-[alpha-D-Man-(1->6)]-alpha-D-Man-(1->6)]-beta-D-Man-(1->4)-beta-D-GlcNAc-(1->4)-beta-D-GlcNAc)-L-asparaginyl-[protein] (N-glucan mannose isomer 5A1,2) + 3 beta-D-mannose [RHEA:56028]
Member: mannosyl-oligosaccharide 1,2-alpha-mannosidase (EC 3.2.1.113). Genes: S40285_06897 (A0A084Q966)
  N(4)-(alpha-D-Man-(1->2)-alpha-D-Man-(1->2)-alpha-D-Man-(1->3)-[alpha-D-Man-(1->3)-[alpha-D-Man-(1->2)-alpha-D-Man-(1->6)]-alpha-D-Man-(1->6)]-beta-D-Man-(1->4)-beta-D-GlcNAc-(1->4)-beta-D-GlcNAc)-L-asparaginyl-[protein] (N-glucan mannose isomer 8A1,2,3B1,3) + 3 H2O = N(4)-(alpha-D-Man-(1->3)-[alpha-D-Man-(1->3)-[alpha-D-Man-(1->6)]-alpha-D-Man-(1->6)]-beta-D-Man-(1->4)-beta-D-GlcNAc-(1->4)-beta-D-GlcNAc)-L-asparaginyl-[protein] (N-glucan mannose isomer 5A1,2) + 3 beta-D-mannose [RHEA:56028]
  N(4)-(alpha-D-Man-(1->2)-alpha-D-Man-(1->2)-alpha-D-Man-(1->3)-[alpha-D-Man-(1->2)-alpha-D-Man-(1->3)-[alpha-D-Man-(1->2)-alpha-D-Man-(1->6)]-alpha-D-Man-(1->6)]-beta-D-Man-(1->4)-beta-D-GlcNAc-(1->4)-beta-D-GlcNAc)-L-asparaginyl-[protein] (N-glucan mannose isomer 9A1,2,3B1,2,3) + 4 H2O = N(4)-(alpha-D-Man-(1->3)-[alpha-D-Man-(1->3)-[alpha-D-Man-(1->6)]-alpha-D-Man-(1->6)]-beta-D-Man-(1->4)-beta-D-GlcNAc-(1->4)-beta-D-GlcNAc)-L-asparaginyl-[protein] (N-glucan mannose isomer 5A1,2) + 4 beta-D-mannose [RHEA:56008]
Member: polyprenal reductase (EC 1.3.1.94). Genes: S40285_01217 (A0A084QY26)
  a di-trans,poly-cis-dolichal + NADP(+) = a di-trans,poly-cis-polyprenal + NADPH + H(+) [RHEA:80727]
Other members. Genes: S40285_07569 (A0A084Q8B3), S40285_07584 (A0A084Q9A1), S40285_07724 (A0A084QE38), S40285_06240 (A0A084QEK5), S40285_03822 (A0A084QFQ3), S40285_01817 (A0A084QH85), S40285_06806 (A0A084QIV8), S40285_01482 (A0A084QMJ9), S40285_07163 (A0A084QN10), S40285_00488 (A0A084QNC2), S40285_05092 (A0A084QQI6), S40285_00780 (A0A084QRA6), S40285_03074 (A0A084QRM8), S40285_02301 (A0A084QSD2), S40285_04968 (A0A084QUL5), S40285_04629 (A0A084QZT1), S40285_00606 (A0A084R2N9)
